Coenzyme A biosynthesis in Novipirellula herctigrandis

Class: Cofactor biosynthesis. Proteins placed by automatic annotation (unreviewed entries).

Sub-pathway: CoA from (R)-pantothenate
Step 1 of 5: pantothenate kinase (EC 2.7.1.33). Genes: coaX (CA13_14840, A0A5C5YZS3)
  (R)-pantothenate + ATP = (R)-4'-phosphopantothenate + ADP + H(+) [RHEA:16373]
Step 4 of 5: pantetheine-phosphate adenylyltransferase (EC 2.7.7.3). Genes: coaD (CA13_47170, A0A5C5Z7D9)
  (R)-4'-phosphopantetheine + ATP + H(+) = 3'-dephospho-CoA + diphosphate [RHEA:19801]
Step 5 of 5: dephospho-CoA kinase (EC 2.7.1.24). Genes: coaE (CA13_14480, A0A5C5YZ83)
  3'-dephospho-CoA + ATP = ADP + CoA + H(+) [RHEA:18245]
